Protoheme biosynthesis in Cohnella thailandensis

Class: Porphyrin-containing compound metabolism. Proteins placed by automatic annotation (unreviewed entries).

Member: coproporphyrinogen III oxidase (coproporphyrin-forming) (EC 1.3.3.15). Genes: hemG (H7B67_18360, A0A841T114)
  coproporphyrinogen III + 3 O2 = coproporphyrin III + 3 H2O2 [RHEA:43436]
Member: coproporphyrin ferrochelatase (EC 4.99.1.9). Genes: hemH (H7B67_18355, A0A841T2H9)
  Fe-coproporphyrin III + 2 H(+) = coproporphyrin III + Fe(2+) [RHEA:49572]
